L-asparagine biosynthesis in Loigolactobacillus coryniformis subsp. torquens DSM 20004 = KCTC 3535

Class: Amino-acid biosynthesis. Proteins placed by automatic annotation (unreviewed entries).

Sub-pathway: L-asparagine from L-aspartate (ammonia route)
Step 1 of 1: aspartate--ammonia ligase (EC 6.3.1.1). Genes: asnA (LC20004_10770, A0A2D1KQC4)
  L-aspartate + NH4(+) + ATP = L-asparagine + AMP + diphosphate + H(+) [RHEA:11372]
